Aminoacyl-tRNA synthetases in Paraoerskovia sediminicola NBRC 108565

Genome GCF_030296575.1 (Actinomycetota); 16 of 26 orthologous groups present.

- AlaS, Alanyl-tRNA synthetase (COG0013; EC 6.1.1.7): QUE47_RS13580 (WP_286217724.1, 903 aa)
- CysS, Cysteinyl-tRNA synthetase (COG0215; EC 6.1.1.16): QUE47_RS09465 (WP_286217088.1, 478 aa), QUE47_RS14470 (WP_286217858.1, 424 aa)
- GatA, Asp-tRNAAsn/Glu-tRNAGln amidotransferase A subunit or related amidase (COG0154; EC 6.3.5.7): QUE47_RS01380 (WP_286218265.1, 234 aa), QUE47_RS01385 (WP_286219342.1, 254 aa)
- GatB, Asp-tRNAAsn/Glu-tRNAGln amidotransferase B subunit (COG0064): QUE47_RS11305 (WP_286217366.1, 502 aa)
- GatC, Asp-tRNAAsn/Glu-tRNAGln amidotransferase C subunit (COG0721): QUE47_RS11295 (WP_286217365.1, 98 aa)
- GRS1, Glycyl-tRNA synthetase (COG0423; EC 6.1.1.14): QUE47_RS12280 (WP_286217525.1, 461 aa)
- HisS, Histidyl-tRNA synthetase (COG0124; EC 6.1.1.21): QUE47_RS13515 (WP_286217714.1, 475 aa)
- IleS, Isoleucyl-tRNA synthetase (COG0060; EC 6.1.1.5): QUE47_RS00020 (WP_286219553.1, 313 aa), QUE47_RS00030 (WP_286218081.1, 546 aa)
- LysU, Lysyl-tRNA synthetase (class II) (COG1190; EC 6.1.1.6): QUE47_RS09360 (WP_286217070.1, 505 aa), QUE47_RS11395 (WP_286217382.1, 1141 aa)
- MetG, Methionyl-tRNA synthetase (COG0143; EC 6.1.1.10): QUE47_RS09825 (WP_286217138.1, 554 aa)
- PheS, Phenylalanyl-tRNA synthetase alpha subunit (COG0016; EC 6.1.1.20): QUE47_RS14985 (WP_286217934.1, 368 aa)
- PheT, Phenylalanyl-tRNA synthetase beta subunit (COG0072; EC 6.1.1.20): QUE47_RS14980 (WP_286217933.1, 875 aa)
- ProS, Prolyl-tRNA synthetase (COG0442; EC 6.1.1.15): QUE47_RS15535 (WP_286218018.1, 596 aa)
- SerS, Seryl-tRNA synthetase (COG0172; EC 6.1.1.11): QUE47_RS08030 (WP_286219328.1, 426 aa)
- TrpS, Tryptophanyl-tRNA synthetase (COG0180; EC 6.1.1.2): QUE47_RS01125 (WP_286218226.1, 364 aa)
- ThrS, Threonyl-tRNA synthetase (COG0441; EC 6.1.1.3): QUE47_RS13390 (WP_286217694.1, 659 aa)
Not found in this genome: AsnS (COG0017), ArgS (COG0018), AspS (COG0173), GlyS (COG0751), GlyQ (COG0752), LeuS (COG0495), LysS (COG1384), SepRS (COG2024), TyrS (COG0162), ValS (COG0525)
